Sulfur metabolism - Kaistella sp. 97-N-M2
KEGG pathway kaq00920
Organism: Kaistella sp. 97-N-M2 (Prokaryotes > Bacteria > Bacteroidota > Kaistella)
The steps and any description are KEGG's general ones. This genome's genes are matched to them by orthology.
Only part of this genome's gene assignments is listed here.
Class: Metabolism > Energy metabolism

Sulfur is an essential element for life and the metabolism of organic sulfur compounds plays an important role in the global sulfur cycle. Sulfur occurs in various oxidation states ranging from +6 in sulfate to -2 in sulfide (H2S). Sulfate reduction can occur in both an energy consuming assimilatory pathway and an energy producing dissimilatory pathway. The assimilatory pathway, which is found in a wide range of organisms, produces reduced sulfur compounds for the biosynthesis of S-containing amino acids and does not lead to direct excretion of sulfide. In the dissimilatory pathway, which is restricted to obligatory anaerobic bacterial and archaeal lineages, sulfate (or sulfur) is the terminal electron acceptor of the respiratory chain producing large quantities of inorganic sulfide. Both pathways start from the activation of sulfate by reaction with ATP to form adenylyl sulfate (APS). In the assimilatory pathway APS is converted to 3'-phosphoadenylyl sulfate (PAPS) and then reduced to sulfite, and sulfite is further reduced to sulfide by the assimilatory sulfite reductase. In the dissimilatory pathway APS is directly reduced to sulfite, and sulfite is further reduced to sulfide by the dissimilatory sulfite reductase. The capacity for oxidation of sulfur is quite widespread among bacteria and archaea, comprising phototrophs and chemolithoautotrophs. The SOX (sulfur-oxidation) system is a well-known sulfur oxidation pathway and is found in both photosynthetic and non-photosynthetic sulfur-oxidizing bacteria. Green sulfur bacteria and purple sulfur bacteria carry out anoxygenic photosynthesis with reduced sulfur compounds such as sulfide and elemental sulfur, as well as thiosulfate (in some species with the SOX system), as the electron donor for photoautotrophic growth. In some chemolithoautotrophic sulfur oxidizers (such as Thiobacillus denitrificans), it has been suggested that dissimilatory sulfur reduction enzymes operate in the reverse direction, forming a sulfur oxidation pathway from sulfite to APS and then to sulfate.

Cysteine biosynthesis, serine => cysteine (module M00021, complete in this genome)
(1) L-Serine => O-Acetyl-L-serine. L-Serine + Acetyl-CoA <=> O-Acetyl-L-serine + CoA (R00586, EC 2.3.1.30). Catalysed by serine O-acetyltransferase: L0B70_04560.
(2) O-Acetyl-L-serine + Hydrogen sulfide => L-Cysteine. O-Acetyl-L-serine + Hydrogen sulfide <=> L-Cysteine + Acetate (R00897, EC 2.5.1.47). Catalysed by cysteine synthase: cysK (L0B70_02775).

Further reactions
- 3'-Phosphoadenylyl sulfate => Adenylyl sulfate. 3'-Phosphoadenylyl sulfate + H2O <=> Adenylyl sulfate + Orthophosphate (R00508, EC 3.1.3.7). Catalysed by bifunctional oligoribonuclease and PAP phosphatase NrnA: L0B70_02975.

Modules complete in this genome
- Cysteine biosynthesis, serine => cysteine (M00021)
